One subsystem of 28045.6 (emmamglass/ProbioticsAndWomensHealth), a genome-scale metabolic model of Mycobacterium celatum: 39 reactions.
The model file names no subsystems; reactions are grouped by the subsystem or pathway that their identifiers have in BiGG, VMH, KEGG or MetaCyc, so a group may be only a fragment of its pathway.

- BIOT [extracellular] + H2O [extracellular] + ATP [cytosol] → ADP [cytosol] + Phosphate [cytosol] + H+ [cytosol] + BIOT [cytosol]. Biotin ABC transporter, no gene assigned.
- Pyridoxol [extracellular] ⇌ Pyridoxol [cytosol]. Vitamin B6 Transport (Plasma Membrane), no gene assigned.
- Co2+ [extracellular] ⇌ Co2+ [cytosol]. cobalt (Co+2) transport via diffusion (extracellular to periplasm), no gene assigned.
- Nicotinamide [extracellular] ⇌ Nicotinamide [cytosol]. Nicotinamide Transport, no gene assigned.
- 3 Phosphate [extracellular] + 14 H+ [extracellular] + 3 ADP [cytosol] ⇌ 3 H2O [cytosol] + 3 ATP [cytosol] + 11 H+ [cytosol]. Light_rxn_2, no gene assigned.
- 2 L-Phenylalanine [extracellular] + 2 H+ [extracellular] ⇌ 2 L-Phenylalanine [cytosol] + 2 H+ [cytosol]. Cotransport of L-phenylalanine and H+, no gene assigned.
- D-mannose-6-phosphate [extracellular] + H+ [extracellular] ⇌ H+ [cytosol] + D-mannose-6-phosphate [cytosol]. MAN6P transport in/out via proton symport, no gene assigned.
- 2 Phosphate [extracellular] + D-mannose-6-phosphate [extracellular] ⇌ 2 Phosphate [cytosol] + D-mannose-6-phosphate [cytosol]. Mannose-6-phosphate transport via phosphate antiport (periplasm), no gene assigned.
- H2O [extracellular] + ATP [cytosol] + K+ [extracellular] ⇌ ADP [cytosol] + Phosphate [cytosol] + H+ [cytosol] + K+ [cytosol]. K(+)-Importing Atpase (EC 3.6.3.10, 3.6.3.12, 7.2.2.d), no gene assigned.
- Citrate [extracellular] + Isocitrate [extracellular] ⇌ Citrate [cytosol] + Isocitrate [cytosol]. Tricarboxylate Transport Protein, no gene assigned.
- L-Tryptophan [extracellular] ⇌ L-Tryptophan [cytosol]. tryptophan uptake, no gene assigned.
- 2 NADPH [cytosol] + O2 [cytosol] + 14 H+ [cytosol] → 2 H2O [extracellular] + 2 NADP [cytosol] + 12 H+ [extracellular]. Light_rxn_1, no gene assigned.
- Mg [extracellular] ⇌ Mg [cytosol]. magnesium transport in/out via permease (no H+) (EC 1.A.35.-.-), no gene assigned.
- 2 L-Cysteine [extracellular] + 2 H+ [extracellular] ⇌ 2 H+ [cytosol] + 2 L-Cysteine [cytosol]. Cotransport of L-cysteine and H+, no gene assigned.
- Folate [extracellular] ⇌ Folate [cytosol]. Folate Transport (Plastidial Membrane), no gene assigned.
- Ca2+ [extracellular] + H2O [extracellular] + ATP [cytosol] ⇌ Ca2+ [cytosol] + ADP [cytosol] + Phosphate [cytosol] + H+ [cytosol]. calcium transport via ABC system (EC 3.6.3.-), no gene assigned.
- 2 H+ [extracellular] + 2 L-Leucine [extracellular] ⇌ 2 H+ [cytosol] + 2 L-Leucine [cytosol]. Cotransport of L-leucine and H+, no gene assigned.
- 2 Cl- [extracellular] + H+ [extracellular] ⇌ H+ [cytosol] + 2 Cl- [cytosol]. Chloride/Proton Antiport, no gene assigned.
- Mn2+ [extracellular] ⇌ Mn2+ [cytosol]. manganese transport in via permease (no H+), no gene assigned.
- 2 L-Histidine [extracellular] + 2 H+ [extracellular] ⇌ 2 H+ [cytosol] + 2 L-Histidine [cytosol]. Cotransport of L-histidine and H+, no gene assigned.
- Citrulline [extracellular] ⇌ Citrulline [cytosol]. TRANS-RXN-227.cm, no gene assigned.
- Riboflavin [extracellular] ⇌ Riboflavin [cytosol]. Riboflavin permease, no gene assigned.
- 2 L-Methionine [extracellular] + 2 H+ [extracellular] ⇌ 2 L-Methionine [cytosol] + 2 H+ [cytosol]. Cotransport of L-methionine and H+, no gene assigned.
- Adenosine [extracellular] ⇌ Adenosine [cytosol]. Trans-Rxnavi-26458.Ce.Brachyexp.Adenosine_Adenosine, no gene assigned.
- Thiamin [extracellular] + H2O [extracellular] + ATP [cytosol] → ADP [cytosol] + Phosphate [cytosol] + H+ [cytosol] + Thiamin [cytosol]. Thiamine Transport Via Abc System (EC 7.6.2.p), no gene assigned.
- H2O [extracellular] + ATP [cytosol] + L-Tyrosine [extracellular] → ADP [cytosol] + Phosphate [cytosol] + H+ [cytosol] + L-Tyrosine [cytosol]. ATP phosphohydrolase (polar-amino-acid-importing) (EC 3.6.3.21), no gene assigned.
- Cytosine [extracellular] ⇌ Cytosine [cytosol]. cytosine transport via diffusion (extracellular to periplasm), no gene assigned.
- L-Glutamate [extracellular] + L-Proline [extracellular] ⇌ L-Glutamate [cytosol] + L-Proline [cytosol]. -, no gene assigned.
- L-Glutamate [extracellular] + L-Aspartate [extracellular] ⇌ L-Glutamate [cytosol] + L-Aspartate [cytosol]. aspartate-glutamate peroxisomal shuttle, no gene assigned.
- L-Lysine [extracellular] + H+ [extracellular] ⇌ L-Lysine [cytosol] + H+ [cytosol]. L-Lysine Transport Out Via Proton Antiport Reversible, no gene assigned.
- L-Threonine [extracellular] + H2O [extracellular] + ATP [cytosol] → ADP [cytosol] + Phosphate [cytosol] + H+ [cytosol] + L-Threonine [cytosol]. Atp Phosphohydrolase (Polar-Amino-Acid-Importing) (EC 3.6.3.21), no gene assigned.
- H+ [extracellular] + L-Valine [extracellular] ⇌ H+ [cytosol] + L-Valine [cytosol]. Trans-Rxnbwi-115637.Ce.Maizeexp.Val_Val, no gene assigned.
- L-Asparagine [extracellular] + Na+ [extracellular] ⇌ L-Asparagine [cytosol] + Na+ [cytosol]. Asparagine/Na+ symporter, no gene assigned.
- 2 Glycine [extracellular] + 2 H+ [extracellular] ⇌ 2 Glycine [cytosol] + 2 H+ [cytosol]. Cotransport of L-glycine and H+, no gene assigned.
- L-Arginine [extracellular] + L-Glutamine [extracellular] ⇌ L-Arginine [cytosol] + L-Glutamine [cytosol]. sodium independent glutamine/arginine exchange, no gene assigned.
- D-Glucose [extracellular] ⇌ D-Glucose [cytosol]. Galactose Transporter, no gene assigned.
- 2 L-Alanine [extracellular] + 2 H+ [extracellular] ⇌ 2 L-Alanine [cytosol] + 2 H+ [cytosol]. Cotransport of L-alanine and H+, no gene assigned.
- 2 L-Serine [extracellular] + 2 H+ [extracellular] ⇌ 2 L-Serine [cytosol] + 2 H+ [cytosol]. Cotransport of L-serine and H+, no gene assigned.
- H+ [extracellular] + L-Isoleucine [extracellular] ⇌ H+ [cytosol] + L-Isoleucine [cytosol]. Trans-Rxnbwi-115637.Ce.Maizeexp.Ile_Ile, no gene assigned.

Subsystem: Transport